Organism: Anaeromicropila herbilytica. Proteins placed by automatic annotation (unreviewed entries).

Sub-pathway: 4-methyl-5-(2-phosphoethyl)-thiazole from 5-(2-hydroxyethyl)-4-methylthiazole
Step 1 of 1: hydroxyethylthiazole kinase (EC 2.7.1.50). Genes: thiM (bsdtb5_15080, A0A7R7IC02)
  5-(2-hydroxyethyl)-4-methylthiazole + ATP = 4-methyl-5-(2-phosphooxyethyl)-thiazole + ADP + H(+) [RHEA:24212]

Sub-pathway: thiamine phosphate from 4-amino-2-methyl-5-diphosphomethylpyrimidine and 4-methyl-5-(2-phosphoethyl)-thiazole
Step 1 of 1: thiamine phosphate synthase (EC 2.5.1.3). Genes: thiE (bsdtb5_15090, A0A7R7ICR6)
  2-[(2R,5Z)-2-carboxy-4-methylthiazol-5(2H)-ylidene]ethyl phosphate + 4-amino-2-methyl-5-(diphosphooxymethyl)pyrimidine + 2 H(+) = thiamine phosphate + CO2 + diphosphate [RHEA:47844]
  4-methyl-5-(2-phosphooxyethyl)-thiazole + 4-amino-2-methyl-5-(diphosphooxymethyl)pyrimidine + H(+) = thiamine phosphate + diphosphate [RHEA:22328]
  2-(2-carboxy-4-methylthiazol-5-yl)ethyl phosphate + 4-amino-2-methyl-5-(diphosphooxymethyl)pyrimidine + 2 H(+) = thiamine phosphate + CO2 + diphosphate [RHEA:47848]

Not placed at a step:
Member: tRNA uracil 4-sulfurtransferase (EC 2.8.1.4). Genes: thiI (bsdtb5_30150, A0A7R7EMK8)
  [ThiI sulfur-carrier protein]-S-sulfanyl-L-cysteine + a uridine in tRNA + 2 reduced [2Fe-2S]-[ferredoxin] + ATP + H(+) = [ThiI sulfur-carrier protein]-L-cysteine + a 4-thiouridine in tRNA + 2 oxidized [2Fe-2S]-[ferredoxin] + AMP + diphosphate [RHEA:24176]
  [ThiS sulfur-carrier protein]-C-terminal Gly-Gly-AMP + S-sulfanyl-L-cysteinyl-[cysteine desulfurase] + AH2 = [ThiS sulfur-carrier protein]-C-terminal-Gly-aminoethanethioate + L-cysteinyl-[cysteine desulfurase] + A + AMP + 2 H(+) [RHEA:43340]
Member: phosphomethylpyrimidine synthase (EC 4.1.99.17). Genes: thiC (bsdtb5_15110, A0A7R7ICT9)
  5-amino-1-(5-phospho-beta-D-ribosyl)imidazole + S-adenosyl-L-methionine = 4-amino-2-methyl-5-(phosphooxymethyl)pyrimidine + CO + 5'-deoxyadenosine + formate + L-methionine + 3 H(+) [RHEA:24840]

Pathway: thiamine diphosphate biosynthesis (cofactor biosynthesis) in Anaeromicropila herbilytica.
